Miscellaneous in Veillonella atypica ACS 134 V Col7a
Subsystem of AGORA2 Veillonella atypica ACS 134 V Col7a, a genome-scale metabolic model of Veillonella atypica ACS 134 V Col7a, version 2.01. It holds 12 reactions and 13 genes.

- alpha-Amino acid + H2O + NADP+ <=> 2-Oxocarboxylate + NADPH + Ammonium in the cytosol. alpha-amino acid:NADP+ oxidoreductase (deaminating), encoded by O3598_RS04585 [WP_005379726.1].
- D-Amino acid + H+ + Pyruvate <=> 2-Oxocarboxylate + D-alanine in the cytosol. D-Amino acid:pyruvate aminotransferase, encoded by WP_005380174.1.
- 2,3-bisphosphonato-D-glycerate(5-) + ATP + H+ <=> ADP + Cyclic 2,3-bisphospho-D-glycerate + phosphate in the cytosol. cyclic 2,3-diphosphoglycerate synthase, encoded by HMPREF9684_RS03200.
- L-arginine + Glyceraldehyde 3-phosphate <=> H+ + L-N2-(2-Carboxyethyl)arginine + phosphate in the cytosol. D-Glyceraldehyde 3-phosphate phosphatase, encoded by WP_005376642.1 or HMPREF9684_RS09480.
- CO2 + H2O <=> H+ + Bicarbonate in the cytosol. Carboxylic Acid Dissociation (EC 4.2.1.1), encoded by (HMPREF9684_RS09515 or WP_005381899.1 or HMPREF9684_RS08205) or O3598_RS05425 [WP_005376646.1].
- 2-Hydroxymethylnaphthalene + NAD+ <=> 2-Naphthaldehyde + H+ + NADH in the cytosol. alcohol:NAD+ oxidoreductase, encoded by WP_005379607.1 or HMPREF9684_RS01825.
- 1-Hydroxymethylnaphthalene + NAD+ <=> 1-Naphthaldehyde + H+ + NADH in the cytosol. alcohol:NAD+ oxidoreductase, encoded by WP_005379607.1 or HMPREF9684_RS01825.
- Primary alcohol + NAD+ <=> Aldehyde + H+ + NADH in the cytosol. primary_alcohol:NAD+ oxidoreductase, encoded by WP_005379607.1 or HMPREF9684_RS01825.
- Aldehyde + H2O + O2 => R total + Hydrogen peroxide + H+ in the cytosol. Aldehyde:oxygen oxidoreductase, encoded by WP_005379528.1.
- [Acetyl-CoA carboxylase] phosphate + H2O <=> [Acetyl-CoA carboxylase] + H+ + phosphate in the cytosol. [Acetyl-CoA carboxylase] phosphate phosphohydrolase, encoded by WP_005381887.1.
- Secondary alcohol + NAD+ <=> H+ + Ketone + NADH in the cytosol. Secondary_alcohol:NAD+ oxidoreductase, encoded by HMPREF9684_RS01825 or WP_005379607.1.
- Methylmalonate + Hydrogen peroxide + H+ <=> 2-methyl-3-oxopropanoate + H2O + O2 in the cytosol. (S)-Methylmalonate Semialdehyde:Oxygen Oxidoreductase Valine, Leucine And Isoleucine Degradation (EC 1.2.3.1), encoded by WP_005379528.1.

Genes: O3598_RS04585, WP_005379528.1, HMPREF9684_RS03200, WP_005376642.1, HMPREF9684_RS09480, HMPREF9684_RS09515, WP_005381899.1, HMPREF9684_RS08205, O3598_RS05425, WP_005379607.1, HMPREF9684_RS01825, WP_005381887.1, WP_005380174.1